Degradation of flavonoids - Bacillus kandeliae
KEGG pathway bkn00946
Organism: Bacillus kandeliae (Prokaryotes > Bacteria > Bacilli > Bacillus)
The steps and any description are KEGG's general ones. This genome's genes are matched to them by orthology.
Only part of this genome's gene assignments is listed here.
Class: Metabolism > Biosynthesis of other secondary metabolites

Flavonoids are polyphenolic compounds with the C6-C3-C6 skeleton structure. Natural flavonoids, including their O-glycoside and C-glycoside forms, are synthesized as plant secondary metabolites and thus ubiquitously found in foods of plant origin. Because of the potential health benefits of dietary flavonoids, there has been much interest in characterizing the involvement of gut microbiome and identifying key metabolites and their interactions. For example, equol metabolized from soy products is known to have estrogenic activity.

Reactions:
  Daidzin => Daidzein. Daidzin + H2O <=> Daidzein + beta-D-Glucose (R13051, EC 3.2.1.21). Catalysed by beta-glucosidase: WDJ61_18195.
  Genistin => Genistein. Genistin + H2O <=> Genistein + beta-D-Glucose (R13052, EC 3.2.1.21). Catalysed by beta-glucosidase: WDJ61_18195.
  Isoquercitrin => Quercetin. Isoquercitrin + H2O <=> Quercetin + beta-D-Glucose (R13065, EC 3.2.1.21). Catalysed by beta-glucosidase: WDJ61_18195.
  Naringenin 7-O-beta-D-glucoside => Naringenin. Naringenin 7-O-beta-D-glucoside + H2O <=> Naringenin + beta-D-Glucose (R13081, EC 3.2.1.21). Catalysed by beta-glucosidase: WDJ61_18195.
